A KEGG organism pathway
Organism: Metallosphaera sedula DSM 5348 (Prokaryotes > Archaea > Thermoproteota > Metallosphaera)
Derived from the reference map by orthology, which does not show that the pathway is active here.

Reaction sequence 1 (genes listed for only part of it):
1) GTP => 2,5-Diamino-6-(5-phospho-D-ribosylamino)pyrimidin-4(3H)-one. Reaction R00425. No gene is listed for this step.
2) 2,5-Diamino-6-(5-phospho-D-ribosylamino)pyrimidin-4(3H)-one => 2,5-Diamino-6-(5-phospho-D-ribitylamino)pyrimidin-4(3H)-one. 2,5-Diamino-6-(5-phospho-D-ribosylamino)pyrimidin-4(3H)-one + NADH + H+ <=> 2,5-Diamino-6-(5-phospho-D-ribitylamino)pyrimidin-4(3H)-one + NAD+ (R09375, EC 1.1.1.302). Catalysed by 2,5-diamino-6-(ribosylamino)-4(3H)-pyrimidinone 5'-phosphate reductase: Msed_0021. Alternatively: 2,5-Diamino-6-(5-phospho-D-ribosylamino)pyrimidin-4(3H)-one + NADPH + H+ <=> 2,5-Diamino-6-(5-phospho-D-ribitylamino)pyrimidin-4(3H)-one + NADP+ (R09376, EC 1.1.1.302). Catalysed by 2,5-diamino-6-(ribosylamino)-4(3H)-pyrimidinone 5'-phosphate reductase: Msed_0021.
3) 2,5-Diamino-6-(5-phospho-D-ribitylamino)pyrimidin-4(3H)-one => 5-Amino-6-(5'-phospho-D-ribitylamino)uracil. Reaction R09377. No gene is listed for this step.
4) 5-Amino-6-(5'-phospho-D-ribitylamino)uracil => 5-Amino-6-(1-D-ribitylamino)uracil. Reaction R07280. No gene is listed for this step.
5) New starting compound: D-Ribulose 5-phosphate => L-3,4-Dihydroxybutan-2-one 4-phosphate. D-Ribulose 5-phosphate <=> L-3,4-Dihydroxybutan-2-one 4-phosphate + Formate (R07281, EC 4.1.99.12). Catalysed by 3,4-dihydroxy 2-butanone 4-phosphate synthase: Msed_0046.
6) 5-Amino-6-(1-D-ribitylamino)uracil + L-3,4-Dihydroxybutan-2-one 4-phosphate => 6,7-Dimethyl-8-(D-ribityl)lumazine. 5-Amino-6-(1-D-ribitylamino)uracil + L-3,4-Dihydroxybutan-2-one 4-phosphate <=> 6,7-Dimethyl-8-(D-ribityl)lumazine + 2 H2O + Orthophosphate (R04457, EC 2.5.1.78). Catalysed by 6,7-dimethyl-8-ribityllumazine synthase: Msed_0048.
7) 6,7-Dimethyl-8-(D-ribityl)lumazine => Riboflavin. 2 6,7-Dimethyl-8-(D-ribityl)lumazine <=> Riboflavin + 5-Amino-6-(1-D-ribitylamino)uracil (R00066, EC 2.5.1.9). Catalysed by riboflavin synthase: Msed_0047.
8) Riboflavin => FMN. Reaction R00549. No gene is listed for this step.
9) FMN => FAD. ATP + FMN <=> Diphosphate + FAD (R00161, EC 2.7.7.2). Catalysed by FAD synthetase: Msed_1736.

Further reactions:
GTP => 2-Amino-5-formylamino-6-(5-phospho-D-ribosylamino)pyrimidin-4(3H)-one. GTP + 3 H2O <=> 2-Amino-5-formylamino-6-(5-phospho-D-ribosylamino)pyrimidin-4(3H)-one + 2 Orthophosphate (R07306, EC 3.5.4.29). Catalysed by GTP cyclohydrolase IIa: Msed_0049.
Riboflavin => FMN. CTP + Riboflavin <=> CDP + FMN (R08574, EC 2.7.1.161). Catalysed by riboflavin kinase, archaea type: Msed_1737.
Reduced FMN => Dimethylbenzimidazole. Reduced FMN + Oxygen <=> Dimethylbenzimidazole + D-Erythrose 4-phosphate + H2O (R09083, EC 1.13.11.79). Catalysed by 5,6-dimethylbenzimidazole synthase: Msed_1226.
Dimethylallyl phosphate + Reduced FMN => Prenylated FMNH2. Dimethylallyl phosphate + Reduced FMN <=> Prenylated FMNH2 + Orthophosphate (R11225, EC 2.5.1.129). Catalysed by flavin prenyltransferase: Msed_2219.
Dimethylallyl diphosphate => Dimethylallyl phosphate. Dimethylallyl diphosphate + H2O <=> Dimethylallyl phosphate + Orthophosphate (R12896, EC 3.6.1.-). Catalysed by ADP-ribose diphosphatase: Msed_0724.

This pathway is Riboflavin metabolism - Metallosphaera sedula DSM 5348.
KEGG pathway mse00740
Class: Metabolism > Metabolism of cofactors and vitamins
